coumarin biosynthesis (via 2-coumarate)

Organism: Zea mays CML228
Source: MaizeGDB_E2P2_CML228 E2P2 pathway table (computationally predicted pathway/genome database)

Reactions in order:
1. H+ + trans-cinnamate + dioxygen + NADPH => H2O + NADP+ + 2-coumarate (EC 1.14.13.14; TRANS-CINNAMATE-2-MONOOXYGENASE-RXN)
   no enzyme is linked to this step in the database
2. UDP-α-D-glucose + 2-coumarate => H+ + trans-β-D-glucosyl-2-hydroxycinnamate + UDP (EC 2.4.1.114; 2.4.1.114-RXN)
   enzyme: 2-coumarate O-beta-glucosyltransferase, encoded by Zm00022ab057410, Zm00022ab160440, Zm00022ab358740, Zm00022ab405790
3. trans-β-D-glucosyl-2-hydroxycinnamate => cis-β-D-glucosyl-2-hydroxycinnamate (EC 5.2.1; RXN-8035)
   no enzyme is linked to this step in the database
4. cis-β-D-glucosyl-2-hydroxycinnamate + H2O => coumarinate + D-glucopyranose (EC 3.2.1.21; RXN-8036)
   enzyme: beta-glucosidase, encoded by Zm00022ab008540, Zm00022ab040320, Zm00022ab048650, Zm00022ab054750, Zm00022ab054760, Zm00022ab054770, Zm00022ab078090, Zm00022ab078100, Zm00022ab078110, Zm00022ab080340, Zm00022ab117200, Zm00022ab135300, Zm00022ab135310, Zm00022ab139840, Zm00022ab139850, Zm00022ab146070, Zm00022ab151480, Zm00022ab162560, Zm00022ab228750, Zm00022ab229440, Zm00022ab290170, Zm00022ab324150, Zm00022ab335290, Zm00022ab340400, Zm00022ab340410, Zm00022ab371740, Zm00022ab389300, Zm00022ab405690, Zm00022ab417600, Zm00022ab417700, Zm00022ab417940, Zm00022ab419310, Zm00022ab424990, Zm00022ab432630, Zm00022ab432640, Zm00022ab442990
5. H+ + coumarinate => coumarin + H2O (RXN-8037; spontaneous)

Genes (40): Zm00022ab057410, Zm00022ab160440, Zm00022ab358740, Zm00022ab405790, Zm00022ab008540, Zm00022ab040320, Zm00022ab048650, Zm00022ab054750, Zm00022ab054760, Zm00022ab054770, Zm00022ab078090, Zm00022ab078100, Zm00022ab078110, Zm00022ab080340, Zm00022ab117200, Zm00022ab135300, Zm00022ab135310, Zm00022ab139840, Zm00022ab139850, Zm00022ab146070, Zm00022ab151480, Zm00022ab162560, Zm00022ab228750, Zm00022ab229440, Zm00022ab290170, Zm00022ab324150, Zm00022ab335290, Zm00022ab340400, Zm00022ab340410, Zm00022ab371740, Zm00022ab389300, Zm00022ab405690, Zm00022ab417600, Zm00022ab417700, Zm00022ab417940, Zm00022ab419310, Zm00022ab424990, Zm00022ab432630, Zm00022ab432640, Zm00022ab442990

Identifier: PWY-5176
Pathway class: Coumarins Biosynthesis
Linked pathways: trans-cinnamate -> phenylpropanoid biosynthesis, initial reactions
Evidence in the reference record: experimental
References: PMID 15579073, 16472213, 15579072, 4153528, 13917373, 16661155, 14458750, 13753452, 5921806, 16656000, 5836500, 16662108, 13673026

Summary (from the reference record of this pathway):
ARACYC The presence of this pathway in Arabidopsis has been inferred based on the observation of o- and p-coumarate in Arabidopsis metabolite profilies (Sumner, personal communication). METACYC General background: A widespread group of phenolics in plants termed coumarins constitute lactones of phenylpropanoids with a 2H-benzopyran-2-one nucleus. At least 1000 natural occurring coumarins, among them about 300 simple coumarins have been found in many families of higher plants with an especially high number of structural variations encountered in the Apiaceae. The biosynthesis of the simplest member described in this pathway, i.e. coumarin represents both the specific compound and serves as an eponym of the entire compound class. Coumarin belongs to the most common coumarins in plants. The numerous pharmacological and physiological effects of coumarin and its more complex derivatives such as the furanocoumarins and prenylated coumarins have drawn significant interest of researchers across different scientific areas. Coumarins are known to exhibit anti-inflammatory as well as antioxidant activities and often serve as model compounds for synthetic drugs [PMID 15579073] [PMID 16472213]. Moreover, extensive research into their pharmacological and therapeutic properties for many years has resulted in the acknowledgment of their therapeutic role in the treatment of cancer [PMID 15579072]. About the pathway: In contrast to most of the coumarins, which are biosynthesized through 4-coumaric acid and umbelliferone, the formation of coumarin occurs via 2-coumaric acid [PMID 4153528]. In general phenylalanine and trans-cinnamic acid are considered the precursor for the coumarin biosynthesis but Stoker [PMID 13917373] also reported the formation of coumarin from cis-cinnamic acid. Although free coumarin is found in small amounts in plants their β-glucoside(s) is the predominant accumulating compound. The corresponding glucosyltransferase has been partially purified from and characterized in Melilotus alba [PMID 16661155]. Interestingly, the formed trans-2-coumarate β-D-glucoside was not accepted as substrate for the subsequent β-glucosidase reaction. The enzyme only catalyzed the cis-isomer, i.e. coumarinic acid β-D-glucoside (also referred to as bound coumarin - [PMID 14458750]) forming coumarinate [PMID 13753452]. The way the isomerization occurs is not entirely resolved. While there is strong evidence that the trans-cis isomerization occurs spontaneously by means of UV-light [PMID 5921806] [PMID 16656000] the existence of a light-induced isomerase enzyme system has not been ruled out. Stoker [PMID 5836500] presented evidence for the involvement of an isomerase system in this process and found that plants kept in daylight or in the dark did not significantly differ with regard to the amount of coumarin. The last step of the pathway is the spontaneous lactonization of coumarinate forming coumarin. The typical 'hay' smell of coumarin is only found when plants are wounded. It has been established that the glucosylated coumarins accumulate in the vacuole while the β-glucosidase is located to the extraplasmatic space [PMID 16662108]. Hence, the physical contact of the enzyme and its substrate (coumarin glucosides) only occurs after the breakup of the cell and its organelles. Coumarin itself is not a dead end product but is rather readily further metabolized [PMID 13673026].
